Protein biosynthesis > ribosome biogenesis > rRNA biosynthesis > post-transcriptional rRNA modification > pseudouridylation > H/ACA small nucleolar ribonucleoprotein (snoRNP) rRNA pseudouridylation complex > pseudouridine synthase component Nap57/CBF5
Selaginella moellendorffii, MapMan bin assignment (PLAZA 5.0)

Identifier: 17.1.1.2.2.1.1
Parent bin: Protein biosynthesis > ribosome biogenesis > rRNA biosynthesis > post-transcriptional rRNA modification > pseudouridylation > H/ACA small nucleolar ribonucleoprotein (snoRNP) rRNA pseudouridylation complex

Genes assigned to this bin (1):
- SMO356G0031
